A KEGG organism pathway
Organism: Anastrepha obliqua (West Indian fruit fly) (Eukaryotes > Animals > Insects > Diptera)
Projected from a reference pathway through KEGG orthologs, so not all of it need apply to this organism.
Only part of this genome's gene assignments is listed here.

Reaction sequence 1 (genes listed for only part of it)
1. Acetyl-CoA <=> Acetoacetyl-CoA. 2 Acetyl-CoA <=> CoA + Acetoacetyl-CoA (R00238, EC 2.3.1.9). Catalysed by acetyl-CoA C-acetyltransferase: Acat1 (129237220), Acat2 (129240644), 129247457.
2. Acetoacetyl-CoA + Acetyl-CoA => (S)-3-Hydroxy-3-methylglutaryl-CoA. (S)-3-Hydroxy-3-methylglutaryl-CoA + CoA <=> Acetyl-CoA + H2O + Acetoacetyl-CoA (R01978, EC 2.3.3.10). Catalysed by hydroxymethylglutaryl-CoA synthase: 129243707.
3. (S)-3-Hydroxy-3-methylglutaryl-CoA => Acetoacetate + Acetyl-CoA. (S)-3-Hydroxy-3-methylglutaryl-CoA <=> Acetyl-CoA + Acetoacetate (R01360, EC 4.1.3.4). Catalysed by hydroxymethylglutaryl-CoA lyase: 129247866.
4. Acetoacetate <=> (R)-3-Hydroxybutanoate. (R)-3-Hydroxybutanoate + NAD+ <=> Acetoacetate + NADH + H+ (R01361, EC 1.1.1.30). Catalysed by 3-hydroxybutyrate dehydrogenase: 129236766.
5. From the product of step 3: Acetoacetate => Acetone. Reaction R01366.

Reaction sequence 2 (genes listed for only part of it)
1. L-Glutamate => 4-Aminobutanoate. L-Glutamate <=> 4-Aminobutanoate + CO2 (R00261, EC 4.1.1.15). Catalysed by glutamate decarboxylase: Gad1 (129240783).
2. 4-Aminobutanoate <=> Succinate semialdehyde. 4-Aminobutanoate + 2-Oxoglutarate <=> Succinate semialdehyde + L-Glutamate (R01648, EC 2.6.1.19). Catalysed by 4-aminobutyrate aminotransferase / (S)-3-amino-2-methylpropionate transaminase: Gabat (129241609).
3. Succinate semialdehyde => Succinate. Reaction R00713 or R00714.

Further reactions
  Acetoacetate <=> Acetoacetyl-CoA. Succinyl-CoA + Acetoacetate <=> Succinate + Acetoacetyl-CoA (R00410, EC 2.8.3.5). Catalysed by 3-oxoacid CoA-transferase: SCOT (129241106).
  Butanoyl-CoA => Crotonoyl-CoA. Butanoyl-CoA + FAD <=> FADH2 + Crotonoyl-CoA (R01175, EC 1.3.8.1). Catalysed by butyryl-CoA dehydrogenase: Arc42 (129250499).
  Crotonoyl-CoA <=> (S)-3-Hydroxybutanoyl-CoA. (S)-3-Hydroxybutanoyl-CoA <=> Crotonoyl-CoA + H2O (R03026, EC 4.2.1.17). Catalysed by enoyl-CoA hydratase: Echs1 (129246434); enoyl-CoA hydratase / long-chain 3-hydroxyacyl-CoA dehydrogenase: Mtpalpha (129247264).
  2-Oxoglutarate => 2-Hydroxyglutarate. 2-Hydroxyglutarate + FAD <=> 2-Oxoglutarate + FADH2 (R03534, EC 1.1.99.2). Catalysed by 2-hydroxyglutarate dehydrogenase: L2HGDH (129246976).

The pathway described above: Butanoate metabolism - Anastrepha obliqua (West Indian fruit fly)
KEGG pathway aoq00650
Class: Metabolism > Carbohydrate metabolism
